Base excision repair - Streptococcus troglodytae
KEGG pathway strg03410
Organism: Streptococcus troglodytae (Prokaryotes > Bacteria > Bacilli > Streptococcus)
The steps and any description are KEGG's general ones. This genome's genes are matched to them by orthology.
Class: Genetic Information Processing > Replication and repair

Base excision repair (BER) is the predominant DNA damage repair pathway for the processing of small base lesions, derived from oxidation and alkylation damages. BER is normally defined as DNA repair initiated by lesion-specific DNA glycosylases and completed by either of the two sub-pathways: short-patch BER where only one nucleotide is replaced and long-patch BER where 2-13 nucleotides are replaced. Each sub-pathway of BER relies on the formation of protein complexes that assemble at the site of the DNA lesion and facilitate repair in a coordinated fashion. This process of complex formation appears to provide an increase in specificity and efficiency to the BER pathway, thereby facilitating the maintenance of genome integrity by preventing the accumulation of highly toxic repair intermediates.

Genes:
SRT_04830: endonuclease III [K10773; EC 3.2.2.-, 4.2.99.18]
ung (SRT_08360): uracil-DNA glycosylase [K03648; EC 3.2.2.27]
mutY (SRT_02930): A/G-specific adenine glycosylase [K03575; EC 3.2.2.31]
SRT_20430: 3-methyladenine DNA glycosylase [K03652; EC 3.2.2.21]
fpg (SRT_05150): formamidopyrimidine/5-formyluracil/5-hydroxymethyluracil DNA glycosylase [K10563; EC 3.2.2.23, 4.2.99.18]
SRT_20100: 3-methyladenine DNA glycosylase [K01246; EC 3.2.2.20]
exoA (SRT_04840): exodeoxyribonuclease III [K01142; EC 3.1.11.2]
polI (SRT_18080): DNA polymerase I [K02335; EC 2.7.7.7]
recJ (SRT_06460): single-strand DNA-specific exonuclease [K07462; EC 3.1.-.-]
dnlJ (SRT_05740): NAD-dependent DNA ligase LigA [K01972; EC 6.5.1.2]
